A KEGG organism pathway
Organism: Shewanella japonica (Prokaryotes > Bacteria > other Gammaproteobacteria > Shewanella)
Derived from the reference map by orthology, which does not show that the pathway is active here.

Reaction sequence 1 (genes listed for only part of it):
Step 1: D-Glyceraldehyde 3-phosphate + Pyruvate <=> 1-Deoxy-D-xylulose 5-phosphate. Pyruvate + D-Glyceraldehyde 3-phosphate <=> 1-Deoxy-D-xylulose 5-phosphate + CO2 (R05636, EC 2.2.1.7). Catalysed by 1-deoxy-D-xylulose-5-phosphate synthase: SJ2017_2894.
Step 2: 1-Deoxy-D-xylulose 5-phosphate => 2-C-Methyl-D-erythritol 4-phosphate. 2-C-Methyl-D-erythritol 4-phosphate + NADP+ <=> 1-Deoxy-D-xylulose 5-phosphate + NADPH + H+ (R05688, EC 1.1.1.267). Catalysed by 1-deoxy-D-xylulose-5-phosphate reductoisomerase: SJ2017_1407.
Step 3: 2-C-Methyl-D-erythritol 4-phosphate => 4-(Cytidine 5'-diphospho)-2-C-methyl-D-erythritol. 2-C-Methyl-D-erythritol 4-phosphate + CTP <=> 4-(Cytidine 5'-diphospho)-2-C-methyl-D-erythritol + Diphosphate (R05633, EC 2.7.7.60). Catalysed by 2-C-methyl-D-erythritol 4-phosphate cytidylyltransferase: SJ2017_3105.
Step 4: 4-(Cytidine 5'-diphospho)-2-C-methyl-D-erythritol => 2-Phospho-4-(cytidine 5'-diphospho)-2-C-methyl-D-erythritol. 4-(Cytidine 5'-diphospho)-2-C-methyl-D-erythritol + ATP <=> 2-Phospho-4-(cytidine 5'-diphospho)-2-C-methyl-D-erythritol + ADP (R05634, EC 2.7.1.148). Catalysed by 4-diphosphocytidyl-2-C-methyl-D-erythritol kinase: SJ2017_1044.
Step 5: 2-Phospho-4-(cytidine 5'-diphospho)-2-C-methyl-D-erythritol => 2-C-Methyl-D-erythritol 2,4-cyclodiphosphate. 2-Phospho-4-(cytidine 5'-diphospho)-2-C-methyl-D-erythritol <=> 2-C-Methyl-D-erythritol 2,4-cyclodiphosphate + CMP (R05637, EC 4.6.1.12). Catalysed by 2-C-methyl-D-erythritol 2,4-cyclodiphosphate synthase: SJ2017_3104.
Step 6: 2-C-Methyl-D-erythritol 2,4-cyclodiphosphate => 1-Hydroxy-2-methyl-2-butenyl 4-diphosphate. 2-C-Methyl-D-erythritol 2,4-cyclodiphosphate + 2 Reduced ferredoxin <=> 1-Hydroxy-2-methyl-2-butenyl 4-diphosphate + H2O + 2 Oxidized ferredoxin (R08689, EC 1.17.7.1). Catalysed by (E)-4-hydroxy-3-methylbut-2-enyl-diphosphate synthase: SJ2017_3032. Alternatively: 1-Hydroxy-2-methyl-2-butenyl 4-diphosphate + H2O + Oxidized flavodoxin <=> 2-C-Methyl-D-erythritol 2,4-cyclodiphosphate + Reduced flavodoxin (R10859, EC 1.17.7.3). Catalysed by (E)-4-hydroxy-3-methylbut-2-enyl-diphosphate synthase: SJ2017_3032.
Step 7: 1-Hydroxy-2-methyl-2-butenyl 4-diphosphate => Isopentenyl diphosphate. 1-Hydroxy-2-methyl-2-butenyl 4-diphosphate + 2 Reduced ferredoxin + 2 H+ <=> Isopentenyl diphosphate + 2 Oxidized ferredoxin + H2O (R05884, EC 1.17.7.4). Catalysed by 4-hydroxy-3-methylbut-2-en-1-yl diphosphate reductase: SJ2017_1277.
Step 8: Isopentenyl diphosphate <=> Dimethylallyl diphosphate. Reaction R01123. No gene is listed for this step.

Reaction sequence 2 (genes listed for only part of it):
Step 1: Dimethylallyl diphosphate + Isopentenyl diphosphate => Geranyl diphosphate. Dimethylallyl diphosphate + Isopentenyl diphosphate <=> Diphosphate + Geranyl diphosphate (R01658, EC 2.5.1.1). Catalysed by farnesyl diphosphate synthase: SJ2017_2893.
Step 2: Geranyl diphosphate + Isopentenyl diphosphate => trans,trans-Farnesyl diphosphate. Geranyl diphosphate + Isopentenyl diphosphate <=> Diphosphate + trans,trans-Farnesyl diphosphate (R02003, EC 2.5.1.10). Catalysed by farnesyl diphosphate synthase: SJ2017_2893.
Step 3: trans,trans-Farnesyl diphosphate + Isopentenyl diphosphate => Geranylgeranyl diphosphate. Reaction R02061. No gene is listed for this step.

Further reactions:
- Acetyl-CoA <=> Acetoacetyl-CoA. 2 Acetyl-CoA <=> CoA + Acetoacetyl-CoA (R00238, EC 2.3.1.9). Catalysed by acetyl-CoA C-acetyltransferase: SJ2017_1481.
- trans-Anhydromevalonate 5-phosphate => Isopentenyl phosphate. trans-Anhydromevalonate 5-phosphate <=> Isopentenyl phosphate + CO2 (R12895, EC 4.1.1.126). Catalysed by flavin prenyltransferase: SJ2017_3470.
- 1-Hydroxy-2-methyl-2-butenyl 4-diphosphate => Dimethylallyl diphosphate. Dimethylallyl diphosphate + 2 Oxidized ferredoxin + H2O <=> 1-Hydroxy-2-methyl-2-butenyl 4-diphosphate + 2 Reduced ferredoxin + 2 H+ (R08210, EC 1.17.7.4). Catalysed by 4-hydroxy-3-methylbut-2-en-1-yl diphosphate reductase: SJ2017_1277.
- trans,trans-Farnesyl diphosphate => di-trans,poly-cis-Undecaprenyl diphosphate. trans,trans-Farnesyl diphosphate + 8 Isopentenyl diphosphate <=> di-trans,poly-cis-Undecaprenyl diphosphate + 8 Diphosphate (R06447, EC 2.5.1.31). Catalysed by undecaprenyl diphosphate synthase: SJ2017_1405.
- trans,trans-Farnesyl diphosphate => all-trans-Octaprenyl diphosphate. trans,trans-Farnesyl diphosphate + 5 Isopentenyl diphosphate <=> all-trans-Octaprenyl diphosphate + 5 Diphosphate (R09248, EC 2.5.1.90). Catalysed by octaprenyl-diphosphate synthase: SJ2017_1093.

The pathway described above: Terpenoid backbone biosynthesis - Shewanella japonica
KEGG pathway sja00900
Class: Metabolism > Metabolism of terpenoids and polyketides
